Assembly of pre-replication complex

Organism: Capsella rubella
Source: Plant Reactome R-CRU-9640882

Inferred computationally, by protein orthology, from the curated rice pathway; names of forms and residue numbers follow that pathway's proteins.

Part of: G1/S transition

Steps (the source gives no order; links and order are inferred where one step's product is used by another):

1. Binding of ORC at replication origin
Inputs: ATP + ORC1-6 + origin of replication
Outputs: Origin of replication:ORC1-6
Location: nucleoplasm
Where:
  ORC1-6 = complex of Carubv10000223m, Carubv10023496m, Carubv10000310m, Carubv10019313m, Homologues of ORC5, Carubv10009974m
  Homologues of ORC5 = any of Carubv10021717m, Carubv10004560m
  Origin of replication:ORC1-6 = complex of ORC1-6, origin of replication
Followed by: step 2

2. Recruitment of Cdc6 and CDT1
Inputs: Carubv10025580m + Homologues of CDC6 + Origin of replication:ORC1-6
Outputs: ORC:origin:CDT1:Cdc6
Location: nucleoplasm
Where:
  Homologues of CDC6 = any of Carubv10008935m, Carubv10023034m
  ORC:origin:CDT1:Cdc6 = complex of Carubv10025580m, Homologues of CDC6, Origin of replication:ORC1-6
Followed by: step 3

3. Loading of MCM2-7
Inputs: MCM2-7 + ATP + ORC:origin:CDT1:Cdc6
Outputs: ADP + Pre-RC + Carubv10025580m
Location: nucleoplasm
Where:
  MCM2-7 = complex of 4 Carubv10013173m, Carubv10026011m, Carubv10012969m
  Pre-RC = complex of 2 MCM2-7, ORC1-6, Homologues of CDC6
Followed by: step 2
Leads on, in another pathway, to: Displacement of CDC6 from pre-replication complex (in Activation of pre-replication complex); MCM2-7 mediated fork unwinding (in DNA replication Initiation)

Members (13): Carubv10000223m, Carubv10000310m, Carubv10004560m, Carubv10008935m, Carubv10009974m, Carubv10012969m, Carubv10013173m, Carubv10019313m, Carubv10021717m, Carubv10023034m, Carubv10023496m, Carubv10025580m, Carubv10026011m